Organism: Brassica oleracea
Source: MapMan bin assignment (PLAZA 5.0)

Membrane fusogen (1):
BolC9t56320H

Factor (2):
BolC3t12998H, BolC4t26189H

Adhesion factor (1):
BolC2t11776H

Interaction factor (6):
BolC9t53910H, BolC7t46732H, BolC1t00050H, BolC8t51684H, BolC2t09419H, BolC6t38309H

MapMan bin: Cell cycle organisation > germline development > gamete fusion
Identifier: 13.7.2
Parent bin: Cell cycle organisation > germline development
Child terms with annotated genes: Cell cycle organisation > germline development > gamete fusion > gamete membrane fusogen (HAP2) (1); Cell cycle organisation > germline development > gamete fusion > gamete fusion factor (DMP8-9) (2); Cell cycle organisation > germline development > gamete fusion > gamete adhesion factor (GEX2) (1); Cell cycle organisation > germline development > gamete fusion > gamete interaction factor (EC1) (6)
